Galactose metabolism - Mycobacterium heckeshornense
KEGG pathway mhek00052
Organism: Mycobacterium heckeshornense (Prokaryotes > Bacteria > Actinomycetota > Mycobacterium)
Genes are placed on KEGG's reference pathway by orthology. The organism may not use every step.
Class: Metabolism > Carbohydrate metabolism

## Galactose degradation, Leloir pathway, galactose => alpha-D-glucose-1P (module M00632, complete in this genome)
(1) D-Galactose <=> alpha-D-Galactose (R10619, EC 5.1.3.3). Catalysed by aldose 1-epimerase: JMUB5695_04339.
(2) alpha-D-Galactose => alpha-D-Galactose 1-phosphate. ATP + alpha-D-Galactose <=> ADP + alpha-D-Galactose 1-phosphate (R01092, EC 2.7.1.6). Catalysed by galactokinase: galK (JMUB5695_04070).
(3) alpha-D-Galactose 1-phosphate + UDP-glucose <=> UDP-alpha-D-galactose + D-Glucose 1-phosphate. UDP-glucose + alpha-D-Galactose 1-phosphate <=> D-Glucose 1-phosphate + UDP-alpha-D-galactose (R00955, EC 2.7.7.12). Catalysed by UDPglucose--hexose-1-phosphate uridylyltransferase: galT (JMUB5695_04071).
(4) UDP-alpha-D-galactose <=> UDP-glucose. UDP-glucose <=> UDP-alpha-D-galactose (R00291, EC 5.1.3.2). Catalysed by UDP-glucose 4-epimerase: JMUB5695_03299, JMUB5695_04147, galE1 (JMUB5695_00389).

## Further reactions
* UDP-alpha-D-galactose <=> UDP-alpha-D-galactofuranose (R00505, EC 5.4.99.9). Catalysed by UDP-galactopyranose mutase: glf (JMUB5695_00207).
* D-Tagatose 6-phosphate <=> D-Tagatose 1,6-bisphosphate. D-Tagatose 6-phosphate + ATP <=> D-Tagatose 1,6-bisphosphate + ADP (R03236, EC 2.7.1.11). Catalysed by 6-phosphofructokinase 2: pfkB (JMUB5695_01574); ATP-dependent phosphofructokinase / diphosphate-dependent phosphofructokinase: pfkA (JMUB5695_03394).
* D-Tagatose 6-phosphate <=> D-Tagatose 1,6-bisphosphate. CTP + D-Tagatose 6-phosphate <=> CDP + D-Tagatose 1,6-bisphosphate (R03237, EC 2.7.1.11). Catalysed by 6-phosphofructokinase 2: pfkB.
* D-Tagatose 6-phosphate <=> D-Tagatose 1,6-bisphosphate. UTP + D-Tagatose 6-phosphate <=> UDP + D-Tagatose 1,6-bisphosphate (R03238, EC 2.7.1.11). Catalysed by 6-phosphofructokinase 2: pfkB.
* D-Tagatose 6-phosphate <=> D-Tagatose 1,6-bisphosphate. ITP + D-Tagatose 6-phosphate <=> IDP + D-Tagatose 1,6-bisphosphate (R03239, EC 2.7.1.11). Catalysed by 6-phosphofructokinase 2: pfkB.
* alpha-D-Glucose <=> alpha-D-Glucose 6-phosphate. ATP + alpha-D-Glucose <=> ADP + alpha-D-Glucose 6-phosphate (R01786, EC 2.7.1.2). Catalysed by glucokinase: JMUB5695_03935.
* Sucrose => D-Glucose + D-Fructose. Sucrose + H2O <=> D-Fructose + D-Glucose (R00801, EC 3.2.1.20). Catalysed by alpha-glucosidase: aglA (JMUB5695_01880).
* D-Glucose 1-phosphate <=> UDP-glucose. UTP + D-Glucose 1-phosphate <=> Diphosphate + UDP-glucose (R00289, EC 2.7.7.9). Catalysed by UTP--glucose-1-phosphate uridylyltransferase: galU (JMUB5695_01210).
* D-Glucose 1-phosphate <=> alpha-D-Glucose 6-phosphate (R00959, EC 5.4.2.2). Catalysed by phosphoglucomutase: pmmB_1 (JMUB5695_03456).

## Modules complete in this genome
* Galactose degradation, Leloir pathway, galactose => alpha-D-glucose-1P (M00632)
* UDP-Gal biosynthesis, Gal => UDP-Gal (M00554)
* UDP-Galf biosynthesis, UDP-Glc => UDP-Galf (M01004)
